Heme biosynthesis in Jonquetella anthropi DSM 22815

Genome GCF_000237805.1 (Synergistota); 8 of 14 orthologous groups present.

- GlnS, Glutamyl-tRNA synthetase (COG0008; EC 6.1.1.17): JONANDRAFT_RS02945 (WP_008522729.1, 447 aa)
- HemB, Delta-aminolevulinic acid dehydratase (porphobilinogen synthase) (COG0113; EC 4.2.1.24): JONANDRAFT_RS00325 (WP_008522315.1, 330 aa)
- HemC, Porphobilinogen deaminase (COG0181; EC 2.5.1.61): JONANDRAFT_RS07880 (WP_008522311.1, 714 aa)
- HemD, Uroporphyrinogen-III synthase (COG1587; EC 4.2.1.75): JONANDRAFT_RS00320 (WP_008522313.1, 493 aa)
- HemE, Uroporphyrinogen-III decarboxylase (COG0407; EC 4.1.1.37): JONANDRAFT_RS01180 (WP_008522455.1, 357 aa), JONANDRAFT_RS01190 (WP_008522459.1, 342 aa), JONANDRAFT_RS04845 (WP_008521418.1, 336 aa)
- HemN, Coproporphyrinogen III oxidase, SAM-dependent (COG0635; EC 1.3.98.3): JONANDRAFT_RS02315 (WP_008522620.1, 381 aa)
- FldA, Protoporphyrinogen IX dehydrogenase (menaquionone) (COG0716; EC 1.3.5.3): JONANDRAFT_RS04355 (WP_008522937.1, 182 aa), JONANDRAFT_RS04360 (WP_081465260.1, 141 aa), JONANDRAFT_RS07620 (WP_008519751.1, 163 aa)
- CysG2, Siroheme synthase (precorrin-2 oxidase/ferrochelatase domain) (COG1648; EC 1.3.1.76): JONANDRAFT_RS07880 (WP_008522311.1, 714 aa)
Not found in this genome: HemA (COG0373), HemL (COG0001), HemF (COG0408), HemY (COG1232), HemJ (COG1981), HemH (COG0276)
